# Carbon fixation in photosynthetic organisms - Thiomicrolovo immobilis
KEGG pathway timm00710
Organism: Thiomicrolovo immobilis (Prokaryotes > Bacteria > Campylobacterota > Thiomicrolovo)
Derived from the reference map by orthology, which does not show that the pathway is active here.
Only part of this genome's gene assignments is listed here.
Class: Metabolism > Energy metabolism

Reactions:
3-Phospho-D-glyceroyl phosphate => D-Glyceraldehyde 3-phosphate. D-Glyceraldehyde 3-phosphate + Orthophosphate + NAD+ <=> 3-Phospho-D-glyceroyl phosphate + NADH + H+ (R01061, EC 1.2.1.12). Catalysed by glyceraldehyde 3-phosphate dehydrogenase (phosphorylating): gap (WCX72_10540).
D-Glyceraldehyde 3-phosphate + Glycerone phosphate => D-Fructose 1,6-bisphosphate. D-Fructose 1,6-bisphosphate <=> Glycerone phosphate + D-Glyceraldehyde 3-phosphate (R01068, EC 4.1.2.13). Catalysed by fructose-bisphosphate aldolase, class II: fbaA (WCX72_07175).
D-Fructose 6-phosphate + D-Glyceraldehyde 3-phosphate <=> D-Erythrose 4-phosphate + D-Xylulose 5-phosphate (R01067, EC 2.2.1.1). Catalysed by transketolase: tkt (WCX72_11905).
D-Erythrose 4-phosphate + Glycerone phosphate => Sedoheptulose 1,7-bisphosphate. Sedoheptulose 1,7-bisphosphate <=> Glycerone phosphate + D-Erythrose 4-phosphate (R01829, EC 4.1.2.13). Catalysed by fructose-bisphosphate aldolase, class II: fbaA.
Sedoheptulose 7-phosphate + D-Glyceraldehyde 3-phosphate <=> D-Ribose 5-phosphate + D-Xylulose 5-phosphate (R01641, EC 2.2.1.1). Catalysed by transketolase: tkt.
D-Ribose 5-phosphate <=> D-Ribulose 5-phosphate (R01056, EC 5.3.1.6). Catalysed by ribose 5-phosphate isomerase B: rpiB (WCX72_06110).
D-Xylulose 5-phosphate => D-Ribulose 5-phosphate. D-Ribulose 5-phosphate <=> D-Xylulose 5-phosphate (R01529, EC 5.1.3.1). Catalysed by ribulose-phosphate 3-epimerase: rpe (WCX72_02195).
Oxaloacetate => (S)-Malate. (S)-Malate + NAD+ <=> Oxaloacetate + NADH + H+ (R00342, EC 1.1.1.37). Catalysed by malate dehydrogenase: mdh (WCX72_06530).
Oxaloacetate => Phosphoenolpyruvate. ATP + Oxaloacetate <=> ADP + Phosphoenolpyruvate + CO2 (R00341, EC 4.1.1.49). Catalysed by phosphoenolpyruvate carboxykinase (ATP): pckA (WCX72_02835).
